Organism: Cupriavidus basilensis. Proteins placed by automatic annotation (unreviewed entries).

Sub-pathway: xanthine from guanine
Step 1 of 1: guanine deaminase (EC 3.5.4.3). Genes: RR42_m1100 (A0A0C4Y0P9)
  guanine + H2O + H(+) = xanthine + NH4(+) [RHEA:14665]

Pathway: guanine degradation (purine metabolism) in Cupriavidus basilensis.
